2748301.3 (emmamglass/ProbioticsAndWomensHealth): Pentose and glucuronate interconversions
Organism: Streptococcus vaginalis
5 reactions and 5 genes.
The model file names no subsystems; reactions are grouped by the subsystem or pathway that their identifiers have in BiGG, VMH, KEGG or MetaCyc, so a group may be only a fragment of its pathway.
Gene identifiers with a prefix, such as pkb:B4V02_20495, appear to be sequence matches in KEGG and can belong to other species.

- beta-D-Xylose + NADP <-> D-Xylonolactone + NADPH + H+ in the cytosol. D-xylose:NADP+ 1-oxidoreductase (EC 1.1.1.179), encoded by pkb:B4V02_20495.
- L-ribulose-5-phosphate <-> L-Xylulose 5-phosphate in the cytosol. Ribulose Phosphate 3 Epimerase (EC 5.-.-.-, 5.1.3.1, 5.1.3.22), encoded by scg:SCI_1718.
- L-ribulose-5-phosphate <-> D-Xylulose5-phosphate in the cytosol. L-ribulose-5-phosphate 4-epimerase (EC 5.1.3.4), encoded by sans:DK43_09050.
- UTP + Glucose-1-phosphate <-> PPi + UDP-glucose in the cytosol. GALU (EC 2.7.7.9), encoded by sans:DK43_01390.
- 3-keto-L-gulonate-6-phosphate + H+ -> CO2 + L-Xylulose 5-phosphate in the cytosol. 3-dehydro-L-gulonate-6-phosphate carboxy-lyase (EC 4.1.1.85), encoded by sans:DK43_09060.

Genes: pkb:B4V02_20495, scg:SCI_1718, sans:DK43_09050, sans:DK43_01390, sans:DK43_09060